Biosynthesis of type II polyketide backbone in Burkholderia arboris
Subsystem of 488730.15 (emmamglass/ProbioticsAndWomensHealth), a genome-scale metabolic model of Burkholderia arboris. It holds 4 reactions and 2 genes.
The model file names no subsystems; reactions are grouped by the subsystem or pathway that their identifiers have in BiGG, VMH, KEGG or MetaCyc, so a group may be only a fragment of its pathway.
Identifiers like ead:OV14_a0977 are KEGG genes, often of other species, which seem to stand in for this genome's matching genes.

reaction | equation | compartment | EC | gene rule | PMID
R09264 | 7,9,12-Decaketide intermediate 4 + NADPH + H+ <=> 7,9,12-Decaketide intermediate 5 + NADP | cytosol | 1.1.1.- | ead:OV14_a0977 | -
R09263 | 7,9,12-Decaketide intermediate 1 + NADPH + H+ <=> 7,9,12-Decaketide intermediate 2 + NADP | cytosol | 1.1.1.- | ead:OV14_a0977 | -
R09262 | 7,9,12-Octaketide intermediate 1 + NADPH + H+ <=> 7,9,12-Octaketide intermediate 2 + NADP | cytosol | 1.1.1.- | ead:OV14_a0977 | -
R09265 | 7,9,12-Octaketide intermediate 2 <=> 7,9,12-Octaketide intermediate 3 + 2 H2O | cytosol | 4.2.1.- | ssyi:EKG83_32185 | -